KEGG_CYTOCHROME_P450,_FAMILY_85,_SUBFAMILY_A,_POLYPEPTIDE_2_(BRASSINOSTEROID-6-OXIDASE_2)
Populus trichocarpa, PlantGSEA

cytochrome P450, family 85, subfamily A, polypeptide 2 (brassinosteroid-6-oxidase 2)

Genes (2):
Potri.004G117700 Potri.017G099000
